Organism: Phyllostachys edulis
Source: MapMan bin assignment (PLAZA 5.0)

Genes assigned to this bin (3):
- PH02Gene31685
- PH02Gene21365
- PH02Gene02599

MapMan bin: RNA biosynthesis > RNA polymerase II-dependent transcription > transcription elongation > SPT4-SPT5 transcription elongation complex > component SPT5
Identifier: 15.3.5.3.2
Parent bin: RNA biosynthesis > RNA polymerase II-dependent transcription > transcription elongation > SPT4-SPT5 transcription elongation complex
